Organism: Antrostomus carolinensis. Proteins placed by automatic annotation (unreviewed entries).

Sub-pathway: protein N(6)-(lipoyl)lysine from lipoate
Step 2 of 2: lipoyl amidotransferase (EC 2.3.1.200). Genes: N321_04985 (A0A094KQM5)
  N(6)-[(R)-lipoyl]-L-lysyl-[glycine-cleavage complex H protein] + L-lysyl-[lipoyl-carrier protein] = L-lysyl-[glycine-cleavage complex H protein] + N(6)-[(R)-lipoyl]-L-lysyl-[lipoyl-carrier protein] [RHEA:16413]
  (R)-lipoyl-5'-AMP + L-lysyl-[lipoyl-carrier protein] = N(6)-[(R)-lipoyl]-L-lysyl-[lipoyl-carrier protein] + AMP + 2 H(+) [RHEA:20473]

Pathway: protein lipoylation via exogenous pathway (protein modification) in Antrostomus carolinensis.
